A KEGG organism pathway
Organism: Candidatus Brevifilum fermentans (Prokaryotes > Bacteria > Chloroflexota > Brevifilum)
Derived from the reference map by orthology, which does not show that the pathway is active here.
Only part of this genome's gene assignments is listed here.

Reactions
- (S)-Methylmalonyl-CoA => (R)-Methylmalonyl-CoA. (R)-Methylmalonyl-CoA <=> (S)-Methylmalonyl-CoA (R02765, EC 5.1.99.1). Catalysed by methylmalonyl-CoA/ethylmalonyl-CoA epimerase: CFX1CAM_1020.
- (R)-Methylmalonyl-CoA <=> Succinyl-CoA (R00833, EC 5.4.99.2). Catalysed by methylmalonyl-CoA mutase, N-terminal domain: CFX1CAM_1019; methylmalonyl-CoA mutase, C-terminal domain: G040G09 (CFX1CAM_1820).
- Acetoacetyl-CoA => Acetyl-CoA. 2 Acetyl-CoA <=> CoA + Acetoacetyl-CoA (R00238, EC 2.3.1.9). Catalysed by acetyl-CoA C-acetyltransferase: CFX1CAM_0208, CFX1CAM_1309, CFX1CAM_1391.
- Acetyl-CoA => Pyruvate. 2 Reduced ferredoxin + Acetyl-CoA + CO2 + 2 H+ <=> 2 Oxidized ferredoxin + Pyruvate + CoA (R01196, EC 1.2.7.1, 1.2.7.11). Catalysed by 2-oxoglutarate/2-oxoacid ferredoxin oxidoreductase subunit alpha: vorB (CFX1CAM_0186), CFX1CAM_1276; 2-oxoglutarate/2-oxoacid ferredoxin oxidoreductase subunit beta: CFX1CAM_0185, CFX1CAM_1277; pyruvate-ferredoxin/flavodoxin oxidoreductase: CFX1CAM_0326.
- Acetyl-CoA => Pyruvate. Pyruvate + CoA + Oxidized flavodoxin <=> Acetyl-CoA + CO2 + Reduced flavodoxin (R10866, EC 1.2.8.1). Catalysed by pyruvate-ferredoxin/flavodoxin oxidoreductase: CFX1CAM_0326.
- Pyruvate => Phosphoenolpyruvate. ATP + Pyruvate + Orthophosphate <=> AMP + Phosphoenolpyruvate + Diphosphate (R00206, EC 2.7.9.1). Catalysed by pyruvate, orthophosphate dikinase: PPDK (CFX1CAM_1727).
- Succinate => Succinyl-CoA. ATP + Succinate + CoA <=> ADP + Orthophosphate + Succinyl-CoA (R00405, EC 6.2.1.5). Catalysed by succinyl-CoA synthetase alpha subunit: sucD (CFX1CAM_1045); succinyl-CoA synthetase beta subunit: sucC (CFX1CAM_1044).
- Succinyl-CoA => 2-Oxoglutarate. 2 Reduced ferredoxin + Succinyl-CoA + CO2 + 2 H+ <=> 2 Oxidized ferredoxin + 2-Oxoglutarate + CoA (R01197, EC 1.2.7.11, 1.2.7.3). Catalysed by 2-oxoglutarate/2-oxoacid ferredoxin oxidoreductase subunit alpha: vorB, CFX1CAM_1276; 2-oxoglutarate/2-oxoacid ferredoxin oxidoreductase subunit beta: CFX1CAM_0185, CFX1CAM_1277; 2-oxoglutarate ferredoxin oxidoreductase subunit delta: CFX1CAM_0187; 2-oxoglutarate ferredoxin oxidoreductase subunit gamma: CFX1CAM_0184.
- Formate + Tetrahydrofolate => 10-Formyltetrahydrofolate. Tetrahydrofolate + Formate + ATP <=> ADP + Orthophosphate + 10-Formyltetrahydrofolate (R00943, EC 6.3.4.3). Catalysed by formate--tetrahydrofolate ligase: fhs (CFX1CAM_0631).
- 10-Formyltetrahydrofolate => 5,10-Methenyltetrahydrofolate. 5,10-Methenyltetrahydrofolate + H2O <=> 10-Formyltetrahydrofolate + H+ (R01655, EC 3.5.4.9). Catalysed by methylenetetrahydrofolate dehydrogenase (NADP+) / methenyltetrahydrofolate cyclohydrolase: folD (CFX1CAM_0195).
- 5,10-Methenyltetrahydrofolate => 5,10-Methylenetetrahydrofolate. 5,10-Methylenetetrahydrofolate + NADP+ <=> 5,10-Methenyltetrahydrofolate + NADPH (R01220, EC 1.5.1.5). Catalysed by methylenetetrahydrofolate dehydrogenase (NADP+) / methenyltetrahydrofolate cyclohydrolase: folD.

Name of this pathway: Carbon fixation pathways in prokaryotes - Candidatus Brevifilum fermentans
KEGG pathway abat00720
Class: Metabolism > Energy metabolism
